Redox Metabolism in Amycolatopsis halophila YIM 93223
Subsystem of EMBL GEMs Amycolatopsis halophila YIM 93223, a genome-scale metabolic model of Amycolatopsis halophila YIM 93223. It holds 8 reactions and 7 genes.
The model file names no subsystems; reactions are grouped by the subsystem or pathway that their identifiers have in BiGG, VMH, KEGG or MetaCyc, so a group may be only a fragment of its pathway.

- Mycothiol (reduced) + Bimane → 2 H+ + Bimane conjugated mycothiol (mtb) in the cytosol. BMNMSHS, no gene assigned.
- ATP + L-Cysteine + 1D-myo-inositol 2-deoxy-D-glucopyranoside → AMP + 2 H+ + Diphosphate + Cys-1D-myo-inositol 2-deoxy-D-glucopyranoside in the cytosol. Cys-1D-myo-inositol 2-deoxy-D-glucopyranoside synthase, encoded by WP_034271876.1.
- NADP+ + 2 Mycothiol (reduced) ⇌ H+ + NADPH + Mycothiol (oxidized - dimer) in the cytosol. MYCTR, encoded by WP_034273331.1.
- Oxidized glutathione + 2 Mycothiol (reduced) ⇌ 2 Reduced glutathione + Mycothiol (oxidized - dimer) in the cytosol. MYCTR2, encoded by WP_034273331.1.
- Hydrogen peroxide + Methanol → Formaldehyde + 2 H2O in the cytosol. Peroxidase (multiple substrates) (EC 1.11.1.7), encoded by WP_034274619.1.
- Formaldehyde + H2O + NAD+ → Formate + 2 H+ + NADH in the cytosol. Aldehyde dehydrogenase  formaldehyde  NAD (EC 1.2.1.46), encoded by WP_034274492.1 or WP_034274574.1 or WP_034277076.1.
- ATP + CoA + Formate → AMP + Formyl-CoA + Diphosphate in the cytosol. FORMCOAL, no gene assigned.
- Formyl-CoA + H2O → CoA + Formate + H+ in the cytosol. Formyl coa hydrolase (EC 3.1.2.10), encoded by WP_084037310.1.